L-fucose metabolism in Salmonella enterica subsp. enterica serovar Typhimurium str. 14028S

Class: Carbohydrate metabolism. Proteins placed by automatic annotation (unreviewed entries).

Member: L-fucose mutarotase (EC 5.1.3.29); D-ribose pyranase (EC 5.4.99.62). Genes: fucU (STM14_3592, A0A0F6B656)
  alpha-L-fucose = beta-L-fucose [RHEA:25580]
  beta-D-ribopyranose = beta-D-ribofuranose [RHEA:25432]
